UDP-N-acetyl-alpha-D-glucosamine biosynthesis in Caballeronia terrestris

Class: Nucleotide-sugar biosynthesis. Proteins placed by automatic annotation (unreviewed entries).

Sub-pathway: UDP-N-acetyl-alpha-D-glucosamine from N-acetyl-alpha-D-glucosamine 1-phosphate
Step 1 of 1: UDP-N-acetylglucosamine diphosphorylase (EC 2.7.7.23); glucosamine-1-phosphate N-acetyltransferase (EC 2.3.1.157). Genes: glmU (AWB67_02742, A0A158IQY4)
  N-acetyl-alpha-D-glucosamine 1-phosphate + UTP + H(+) = UDP-N-acetyl-alpha-D-glucosamine + diphosphate [RHEA:13509]
  alpha-D-glucosamine 1-phosphate + acetyl-CoA = N-acetyl-alpha-D-glucosamine 1-phosphate + CoA + H(+) [RHEA:13725]
